Organism: Desulfolutivibrio sulfodismutans. Proteins placed by automatic annotation (unreviewed entries).

Member: phenylacetate--CoA ligase (EC 6.2.1.30). Genes: G3N56_01025 (A0A7K3NGW0), G3N56_17390 (A0A7K3NQV7), G3N56_18315 (A0A7K3NR67)
  2-phenylacetate + ATP + CoA = phenylacetyl-CoA + AMP + diphosphate [RHEA:20956]

Pathway: phenylacetate degradation (aromatic compound metabolism) in Desulfolutivibrio sulfodismutans.
